# KEGG_PHOTOSYSTEM_I_SUBUNIT_III

Organism: Populus trichocarpa
Source: PlantGSEA

photosystem I subunit III

Genes (1):
Potri.001G081500
